# Phytohormone action > gibberellin > perception and signal transduction > signal transducer (DELLA)

Organism: Eucalyptus grandis
Source: MapMan bin assignment (PLAZA 5.0)

Genes assigned to this bin (4):
- LOC104420612 (GRAS family protein RAM1)
- LOC104422156 (DELLA protein GAI)
- LOC104438490 (DELLA protein GAI)
- LOC104453691 (DELLA protein GAIP-B)

Identifier: 11.6.2.2
Parent bin: Phytohormone action > gibberellin > perception and signal transduction
